Organism: Caulobacter endophyticus. Proteins placed by automatic annotation (unreviewed entries).

Sub-pathway: D-glyceraldehyde 3-phosphate and glycerone phosphate from D-glucose
Step 2 of 4: glucose-6-phosphate isomerase (EC 5.3.1.9). Genes: pgi (DDF67_17190, A0A2T9JQG4)
  alpha-D-glucose 6-phosphate = beta-D-fructose 6-phosphate [RHEA:11816]
Step 4 of 4: fructose-bisphosphate aldolase (EC 4.1.2.13). Genes: DDF67_05930 (A0A2T9K7W0)
  beta-D-fructose 1,6-bisphosphate = D-glyceraldehyde 3-phosphate + dihydroxyacetone phosphate [RHEA:14729]

Sub-pathway: D-glyceraldehyde 3-phosphate from glycerone phosphate
Step 1 of 1: triose-phosphate isomerase (EC 5.3.1.1). Genes: tpiA (DDF67_21340, A0A2T9JII2)
  D-glyceraldehyde 3-phosphate = dihydroxyacetone phosphate [RHEA:18585]

Sub-pathway: pyruvate from D-glyceraldehyde 3-phosphate
Step 2 of 5: phosphoglycerate kinase (EC 2.7.2.3). Genes: pgk (DDF67_05925, A0A2T9K7R4)
  (2R)-3-phosphoglycerate + ATP = (2R)-3-phospho-glyceroyl phosphate + ADP [RHEA:14801]
Step 3 of 5: phosphoglycerate mutase (2,3-diphosphoglycerate-dependent) (EC 5.4.2.11); phosphoglycerate mutase (2,3-diphosphoglycerate-independent) (EC 5.4.2.12). Genes: gpmA (DDF67_07130, A0A2T9K677)
  (2R)-2-phosphoglycerate = (2R)-3-phosphoglycerate [RHEA:15901]
Step 4 of 5: phosphopyruvate hydratase (EC 4.2.1.11). Genes: eno (DDF67_21370, A0A2T9JIF4)
  (2R)-2-phosphoglycerate = phosphoenolpyruvate + H2O [RHEA:10164]
Step 5 of 5: pyruvate kinase (EC 2.7.1.40). Genes: pyk (DDF67_15425, A0A2T9JSN3)
  pyruvate + ATP = phosphoenolpyruvate + ADP + H(+) [RHEA:18157]

Pathway: glycolysis (carbohydrate degradation) in Caulobacter endophyticus.
